Gluconeogenesis in [Pantoea] beijingensis

Class: Carbohydrate biosynthesis. Proteins placed by automatic annotation (unreviewed entries).

Member: pyruvate, water dikinase (EC 2.7.9.2). Genes: ED28_00560 (A0A443IHN3)
  pyruvate + ATP + H2O = phosphoenolpyruvate + AMP + phosphate + 2 H(+) [RHEA:11364]
Member: glucose-6-phosphate isomerase (EC 5.3.1.9). Genes: pgi (ED28_04825, A0A443IGD2)
  alpha-D-glucose 6-phosphate = beta-D-fructose 6-phosphate [RHEA:11816]
Member: triose-phosphate isomerase (EC 5.3.1.1). Genes: tpiA (ED28_04095, A0A443IGL5)
  D-glyceraldehyde 3-phosphate = dihydroxyacetone phosphate [RHEA:18585]
Member: phosphoenolpyruvate carboxykinase (ATP) (EC 4.1.1.49). Genes: pckA (ED28_09095, A0A443IDX9), pckA (ED28_08675, A0A443IEF9)
  oxaloacetate + ATP = phosphoenolpyruvate + ADP + CO2 [RHEA:18617]
